AGORA2 Lactobacillus dextrinicus DSM 20335: NAD metabolism
Organism: Lactobacillus dextrinicus DSM 20335
9 reactions and 6 genes.
Reactions are grouped by the subsystem they have in other AGORA2 strains.

- ATP + Nicotinamide adenine dinucleotide => ADP + proton + Nicotinamide adenine dinucleotide phosphate in the cytoplasm. NAD Kinase (EC 2.7.1.23), encoded by FC84_RS06145. Rhea 18632; KEGG R00104; MetaNetX MNXR101882.
- dTTP + Nicotinamide adenine dinucleotide => dTDP + proton + Nicotinamide adenine dinucleotide phosphate in the cytoplasm. NAD kinase (dTTP) (EC 2.7.1.23), encoded by FC84_RS06145. MetaNetX MNXR94325.
- hydrogenphosphate + N-Ribosylnicotinamide <=> proton + Nicotinamide + alpha-D-Ribose 1-phosphate in the cytoplasm. Purine-Nucleoside Phosphorylase (EC 2.4.2.-, 2.4.2.1), encoded by FC84_RS06705. KEGG R02294; MetaNetX MNXR103048.
- Water + Nicotinamide => Nicotinate + Ammonium in the cytoplasm. nicotinamidase (EC 3.5.1.19), encoded by FC84_RS00305. MetaNetX MNXR83458.
- proton + Nicotinate + 5-Phospho-alpha-D-ribose 1-diphosphate => Nicotinate D-ribonucleotide + Diphosphate in the cytoplasm. NAPRTase (EC 2.4.2.11), encoded by FC84_RS07240. MetaNetX MNXR101910.
- ATP + proton + Nicotinate D-ribonucleotide => Deamino-NAD+ + Diphosphate in the cytoplasm. Nicotinate-Nucleotide Adenylyltransferase (EC 2.7.7.1, 2.7.7.18), encoded by FC84_RS08370. Rhea 22863; KEGG R03005; MetaNetX MNXR101978.
- ATP + Deamino-NAD+ + Ammonium => AMP + proton + Nicotinamide adenine dinucleotide + Diphosphate in the cytoplasm. NAD synthase (nh3) (EC 6.3.1.5, 6.3.5.1), encoded by FC84_RS07235. Rhea 21191; KEGG R00189; MetaNetX MNXR101897.
- 5,6-Dimethylbenzimidazole + Nicotinate D-ribonucleotide => N1-(5-Phospho-alpha-D-ribosyl)-5,6-dimethylbenzimidazole + proton + Nicotinate in the cytoplasm. Nicotinate-nucleotide dimethylbenzimidazole phosphoribosyltransferase (EC 2.4.2.21), no gene assigned. MetaNetX MNXR3837.
- proton + Nicotinate + alpha-D-Ribose 1-phosphate <=> Nicotinate D-ribonucleoside + hydrogenphosphate in the cytoplasm. nucleotide phosphatase (EC 2.4.2.1), encoded by FC84_RS06705. MetaNetX MNXR3856.

Genes: FC84_RS06145, FC84_RS07235, FC84_RS07240, FC84_RS00305, FC84_RS08370, FC84_RS06705